Protein modification > glycosylation > N-linked glycosylation > dolichol-phosphate-linked oligosaccharide precursor assembly
Digitaria exilis, MapMan bin assignment (PLAZA 5.0)

Identifier: 18.1.1.4
Parent bin: Protein modification > glycosylation > N-linked glycosylation
Child terms with annotated genes: Protein modification > glycosylation > N-linked glycosylation > dolichol-phosphate-linked oligosaccharide precursor assembly > alpha-1,3-glucosyltransferase (ALG8) (1); Protein modification > glycosylation > N-linked glycosylation > dolichol-phosphate-linked oligosaccharide precursor assembly > alpha-1,2 glucosyltransferase (ALG10) (2); Protein modification > glycosylation > N-linked glycosylation > dolichol-phosphate-linked oligosaccharide precursor assembly > flippase (RFT1) (1); Protein modification > glycosylation > N-linked glycosylation > dolichol-phosphate-linked oligosaccharide precursor assembly > ALG13-ALG14 UDP-N-acetylglucosamine transferase heterodimer (7); Protein modification > glycosylation > N-linked glycosylation > dolichol-phosphate-linked oligosaccharide precursor assembly > beta-1,4-mannosyl-transferase (ALG1) (2); Protein modification > glycosylation > N-linked glycosylation > dolichol-phosphate-linked oligosaccharide precursor assembly > alpha-1,3/1,6-mannosyltransferase (ALG2) (4); Protein modification > glycosylation > N-linked glycosylation > dolichol-phosphate-linked oligosaccharide precursor assembly > alpha-1,2-mannosyltransferase (ALG11) (2); Protein modification > glycosylation > N-linked glycosylation > dolichol-phosphate-linked oligosaccharide precursor assembly > alpha-1,6 mannosyltransferase (ALG12) (2); Protein modification > glycosylation > N-linked glycosylation > dolichol-phosphate-linked oligosaccharide precursor assembly > alpha-1,3-mannosyltransferase (ALG3) (1); Protein modification > glycosylation > N-linked glycosylation > dolichol-phosphate-linked oligosaccharide precursor assembly > alpha-1,2-mannosyltransferase (ALG9) (2); Protein modification > glycosylation > N-linked glycosylation > dolichol-phosphate-linked oligosaccharide precursor assembly > alpha-1,3-glucosyltransferase (ALG6) (2)

Protein modification > glycosylation > N-linked glycosylation > dolichol-phosphate-linked oligosaccharide precursor assembly > alpha-1,3-glucosyltransferase (ALG8) (1):
- Dexi1B01G0022650

Protein modification > glycosylation > N-linked glycosylation > dolichol-phosphate-linked oligosaccharide precursor assembly > alpha-1,2 glucosyltransferase (ALG10) (2):
Dexi7B01G0012460, Dexi7A01G0011780

Protein modification > glycosylation > N-linked glycosylation > dolichol-phosphate-linked oligosaccharide precursor assembly > flippase (RFT1) (1):
Dexi6B01G0009580

Protein modification > glycosylation > N-linked glycosylation > dolichol-phosphate-linked oligosaccharide precursor assembly > ALG13-ALG14 UDP-N-acetylglucosamine transferase heterodimer (7):
- Dexi1B01G0012970
- Dexi1A01G0023810
- Dexi7A01G0002390
- Dexi5B01G0040080
- Dexi1B01G0022870
- Dexi7B01G0003380
- Dexi1A01G0013790

Protein modification > glycosylation > N-linked glycosylation > dolichol-phosphate-linked oligosaccharide precursor assembly > beta-1,4-mannosyl-transferase (ALG1) (2):
Dexi9A01G0045270 Dexi9B01G0044530

Protein modification > glycosylation > N-linked glycosylation > dolichol-phosphate-linked oligosaccharide precursor assembly > alpha-1,3/1,6-mannosyltransferase (ALG2) (4):
- Dexi4A01G0022360
- Dexi4B01G0021590
- Dexi7A01G0017100
- Dexi7B01G0017700

Protein modification > glycosylation > N-linked glycosylation > dolichol-phosphate-linked oligosaccharide precursor assembly > alpha-1,2-mannosyltransferase (ALG11) (2):
- Dexi3B01G0035350
- Dexi3A01G0033780

Protein modification > glycosylation > N-linked glycosylation > dolichol-phosphate-linked oligosaccharide precursor assembly > alpha-1,6 mannosyltransferase (ALG12) (2):
- Dexi7A01G0014320
- Dexi7B01G0015200

Protein modification > glycosylation > N-linked glycosylation > dolichol-phosphate-linked oligosaccharide precursor assembly > alpha-1,3-mannosyltransferase (ALG3) (1):
Dexi5B01G0005190

Protein modification > glycosylation > N-linked glycosylation > dolichol-phosphate-linked oligosaccharide precursor assembly > alpha-1,2-mannosyltransferase (ALG9) (2):
- Dexi5A01G0002340
- Dexi5B01G0002400

Protein modification > glycosylation > N-linked glycosylation > dolichol-phosphate-linked oligosaccharide precursor assembly > alpha-1,3-glucosyltransferase (ALG6) (2):
Dexi9A01G0036860, Dexi9B01G0035660
